Dimethylallyl diphosphate biosynthesis in Neobacillus bataviensis LMG 21833

Class: Isoprenoid biosynthesis. Proteins placed by automatic annotation (unreviewed entries).

Sub-pathway: dimethylallyl diphosphate from (2E)-4-hydroxy-3-methylbutenyl diphosphate
Step 1 of 1: 4-hydroxy-3-methylbut-2-enyl diphosphate reductase (EC 1.17.7.4). Genes: ispH (BABA_24710, K6DS44)
  isopentenyl diphosphate + 2 oxidized [2Fe-2S]-[ferredoxin] + H2O = (2E)-4-hydroxy-3-methylbut-2-enyl diphosphate + 2 reduced [2Fe-2S]-[ferredoxin] + 2 H(+) [RHEA:24488]
  dimethylallyl diphosphate + 2 oxidized [2Fe-2S]-[ferredoxin] + H2O = (2E)-4-hydroxy-3-methylbut-2-enyl diphosphate + 2 reduced [2Fe-2S]-[ferredoxin] + 2 H(+) [RHEA:24825]
